EMBL GEMs Tsukamurella pulmonis DSM 44142: Carbohydrates and related molecules
Organism: Tsukamurella pulmonis DSM 44142
5 reactions and 2 genes.
The model file names no subsystems; reactions are grouped by the subsystem or pathway that their identifiers have in BiGG, VMH, KEGG or MetaCyc, so a group may be only a fragment of its pathway.

- H2O + NAD+ + Propanal => 2 H+ + NADH + Propionate (n-C3:0) in the cytosol. Aldehyde dehydrogenase  propanal  NAD, encoded by WP_068567778.1.
- H2O + NAD+ + Aminoacetaldehyde => Glycine + H+ + NADH in the cytosol. Aldehyde dehydrogenase  aminoacetaldehyde  NAD, encoded by WP_068567778.1.
- H2O + NAD+ + Hexanal => 2 H+ + Hexanoate (n-C6:0) + NADH in the cytosol. Aldehyde dehydrogenase  hexanal  NAD (EC 1.2.1.3, 1.2.1.36, 1.2.1.48), encoded by WP_068567778.1.
- L-Arabinose + H+ + NADPH <=> NADP+ + L Arabinitol in the cytosol. Arabinose reductase (EC 1.1.1.2, 1.1.1.21), encoded by WP_068564500.1.
- 2-Methylcitrate <=> Methylisocitrate in the cytosol. Methyl cis aconitase, no gene assigned.